NAD(+) biosynthesis in Microbacterium azadirachtae

Class: Cofactor biosynthesis. Proteins placed by automatic annotation (unreviewed entries).

Sub-pathway: iminoaspartate from L-aspartate (oxidase route)
Step 1 of 1: L-aspartate oxidase (EC 1.4.3.16). Genes: nadB (RL72_02765, A0A0F0KK75), nadB (RS86_02138, A0A0F0LJV6)
  L-aspartate + O2 = iminosuccinate + H2O2 [RHEA:25876]

Sub-pathway: nicotinate D-ribonucleotide from nicotinate
Step 1 of 1: nicotinate phosphoribosyltransferase (EC 6.3.4.21). Genes: pncB1 (RL72_01161, A0A0F0L1I9), pncB1 (RS86_02213, A0A0F0LIJ6)
  5-phospho-alpha-D-ribose 1-diphosphate + nicotinate + ATP + H2O = nicotinate beta-D-ribonucleotide + ADP + phosphate + diphosphate [RHEA:36163]

Sub-pathway: quinolinate from L-kynurenine
Step 2 of 3: kynureninase (EC 3.7.1.3). Genes: kynU (RL72_01460, A0A0F0KWV8)
  L-kynurenine + H2O = anthranilate + L-alanine + H(+) [RHEA:16813]
  3-hydroxy-L-kynurenine + H2O = 3-hydroxyanthranilate + L-alanine + H(+) [RHEA:25143]
Step 2 of 3: kynureninase (EC 3.7.1.3). Genes: kynU (RS86_01951, A0A0F0LP48)
  3-hydroxy-L-kynurenine + H2O = 3-hydroxyanthranilate + L-alanine + H(+) [RHEA:25143]
  L-kynurenine + H2O = anthranilate + L-alanine + H(+) [RHEA:16813]

Sub-pathway: quinolinate from iminoaspartate
Step 1 of 1: quinolinate synthase (EC 2.5.1.72). Genes: nadA (RL72_02766, A0A0F0KL23), nadA (RS86_02139, A0A0F0LKZ9)
  iminosuccinate + dihydroxyacetone phosphate = quinolinate + phosphate + 2 H2O + H(+) [RHEA:25888]

Sub-pathway: nicotinate D-ribonucleotide from quinolinate
Step 1 of 1: nicotinate-nucleotide diphosphorylase (carboxylating) (EC 2.4.2.19). Genes: nadC (RL72_02764, A0A0F0KIZ7), nadC (RS86_02137, A0A0F0LIJ4)
  nicotinate beta-D-ribonucleotide + CO2 + diphosphate = quinolinate + 5-phospho-alpha-D-ribose 1-diphosphate + 2 H(+) [RHEA:12733]

Sub-pathway: deamido-NAD(+) from nicotinate D-ribonucleotide
Step 1 of 1: nicotinate-nucleotide adenylyltransferase (EC 2.7.7.18). Genes: nadD (RL72_03635, A0A0F0KAG6), nadD (RS86_02493, A0A0F0LHN1)
  nicotinate beta-D-ribonucleotide + ATP + H(+) = deamido-NAD(+) + diphosphate [RHEA:22860]

Sub-pathway: NAD(+) from deamido-NAD(+) (ammonia route)
Step 1 of 1: NAD(+) synthase (EC 6.3.1.5). Genes: nadE (RS86_02822, A0A0F0LJ68), nadE (RL72_00091, A0A0F0LQP4)
  deamido-NAD(+) + NH4(+) + ATP = AMP + diphosphate + NAD(+) + H(+) [RHEA:21188]
